Amino acids and related molecules in Luteibacter yeojuensis SU11
Subsystem of EMBL GEMs Luteibacter yeojuensis SU11, a genome-scale metabolic model of Luteibacter yeojuensis SU11. It holds 9 reactions and 4 genes.
The model file names no subsystems; reactions are grouped by the subsystem or pathway that their identifiers have in BiGG, VMH, KEGG or MetaCyc, so a group may be only a fragment of its pathway.

1. Arginase (ARGN_1), EC 3.5.3.1
   L-Arginine + H2O → Urea + L Ornithine  (cytosol)
   Genes: WP_045828015.1

2. Ornithine transacetylase (ORNTAC_1), EC 2.3.1.35
   N2-Acetyl-L-ornithine + L-Glutamate ⇌ N-Acetyl-L-glutamate + L Ornithine  (cytosol)

3. Dihydroxy acid dehydratase  2 3 dihydroxy 3 methylpentanoate (DHAD3)
   (R)-2,3-Dihydroxy-3-methylpentanoate → H2O + R 2 Oxo 3 methylpentanoate  (cytosol)

4. Isoleucine dehydrogenase (ILEDHr), EC 1.4.1.20, 1.4.1.9
   H2O + L-Isoleucine + NAD+ ⇌ H+ + NADH + Ammonium + R 2 Oxo 3 methylpentanoate  (cytosol)
   Genes: WP_045830914.1

5. Formimidoylglutamase (FGLU_1), EC 3.5.3.8
   H2O + N-Formimidoyl-L-glutamate → L-Glutamate + Formamide  (cytosol)

6. Histidinol phosphate transaminase (HSTPTr), EC 2.6.1.9
   L-Glutamate + 3-(Imidazol-4-yl)-2-oxopropyl phosphate → 2-Oxoglutarate + H+ + L-Histidinol phosphate  (cytosol)
   Genes: WP_045828600.1

7. Methylmalonate semialdehyde dehydrogenase  acylating (MMSDHir)
   CoA + NAD+ + S Methylmalonate semialdehyde → CO2 + NADH + Propanoyl-CoA  (cytosol)

8. L methionine R oxide reductase  trdrd (METSR_R1)
   Reduced thioredoxin + L methionine R oxide → H2O + L-Methionine + Oxidized thioredoxin  (cytosol)
   Genes: WP_045830817.1

9. L methionine R oxide  H2O2 (METSR_R2)
   Hydrogen peroxide + L-Methionine → H2O + L methionine R oxide  (cytosol)
   Genes: WP_045830817.1